EMBL GEMs Cylindrospermum stagnale PCC 7417: Fructose and mannose metabolism
Organism: Cylindrospermum stagnale PCC 7417
3 reactions and 5 genes.
The model file names no subsystems; reactions are grouped by the subsystem or pathway that their identifiers have in BiGG, VMH, KEGG or MetaCyc, so a group may be only a fragment of its pathway.

reaction | equation | compartment | EC | gene rule | PMID
D Fructose 1 phosphate D glyceraldehyde 3 phosphate lyase | D-Fructose 1-phosphate <-> Dihydroxyacetone phosphate + D-Glyceraldehyde | cytosol | 4.1.2.13 | WP_015211380.1 | -
Mannose 1 phosphate guanylyltransferase | GTP + H+ + D-Mannose 1-phosphate -> GDP-D-mannose + Diphosphate | cytosol | 2.7.7.13 | WP_015209193.1 or WP_015209973.1 | -
D sorbitol dehydrogenase  D fructose producing | NAD+ + D-Sorbitol -> D-Fructose + H+ + NADH | cytosol | 1.1.1.15 | WP_015206293.1 or WP_015210546.1 | -